superpathway of cytosolic glycolysis (plants), pyruvate dehydrogenase and TCA cycle

Organism: Solanum tuberosum
Source: PotatoCyc table of 20230103 (computationally predicted pathway/genome database)

Reaction steps:
[glycolysis IV]
1. ATP + β-D-fructofuranose 6-phosphate => H+ + ADP + β-D-fructofuranose 1,6-bisphosphate (EC 2.7.1.11; 6PFRUCTPHOS-RXN)
   enzyme: 6-phosphofructokinase, encoded by Soltu.DM.03G014590, Soltu.DM.03G020510, Soltu.DM.04G008590, Soltu.DM.04G010190, Soltu.DM.04G028370, Soltu.DM.04G028710, Soltu.DM.04G035670, Soltu.DM.07G014940, Soltu.DM.08G014240, Soltu.DM.08G014270, Soltu.DM.08G024430, Soltu.DM.11G003190, Soltu.DM.12G004480
2. β-D-fructofuranose 6-phosphate + diphosphate => H+ + phosphate + β-D-fructofuranose 1,6-bisphosphate (EC 2.7.1.90; 2.7.1.90-RXN)
   enzyme: diphosphate:fructose-6-phosphate 1-phosphotransferase, encoded by Soltu.DM.02G020660, Soltu.DM.04G038140, Soltu.DM.07G016410, Soltu.DM.12G004610, Soltu.DM.12G020800
3. β-D-fructofuranose 1,6-bisphosphate <=> glycerone phosphate + D-glyceraldehyde 3-phosphate (EC 4.1.2.13; F16ALDOLASE-RXN)
   enzyme: fructose-bisphosphate aldolase, encoded by Soltu.DM.01G050210, Soltu.DM.02G006160, Soltu.DM.02G024280, Soltu.DM.05G004320, Soltu.DM.07G027740, Soltu.DM.09G004030, Soltu.DM.10G016600, Soltu.DM.10G024820
   follows step 1
4. glycerone phosphate <=> D-glyceraldehyde 3-phosphate (EC 5.3.1.1; TRIOSEPISOMERIZATION-RXN)
   enzyme: triose-phosphate isomerase, encoded by Soltu.DM.01G050700, Soltu.DM.04G005420, Soltu.DM.04G007490, Soltu.DM.06G004160, Soltu.DM.09G018800, Soltu.DM.10G016940
5. D-glyceraldehyde 3-phosphate + phosphate + NAD+ <=> H+ + 3-phospho-D-glyceroyl phosphate + NADH (EC 1.2.1.12; GAPOXNPHOSPHN-RXN)
   enzyme: glyceraldehyde 3-phosphate dehydrogenase, encoded by GAPC
   enzyme: glyceraldehyde-3-phosphate dehydrogenase, encoded by Soltu.DM.03G024400, Soltu.DM.05G007990, Soltu.DM.05G010790, Soltu.DM.05G010800, Soltu.DM.05G010810, Soltu.DM.06G027160, Soltu.DM.10G000600
   follows step 3
6. 3-phospho-D-glyceroyl phosphate + ADP <=> 3-phospho-D-glycerate + ATP (EC 2.7.2.3; PHOSGLYPHOS-RXN)
   enzyme: phosphoglycerate kinase, encoded by Soltu.DM.07G028580, Soltu.DM.07G028590, Soltu.DM.09G005470
7. D-glyceraldehyde 3-phosphate + NADP+ + H2O => 2 H+ + 3-phospho-D-glycerate + NADPH (EC 1.2.1.9; 1.2.1.9-RXN)
   enzyme: NADP-dependent glyceraldehyde-3-phosphate dehydrogenase, encoded by Soltu.DM.07G000470
   follows step 4
8. 3-phospho-D-glycerate <=> 2-phospho-D-glycerate (EC 5.4.2.12; 3PGAREARR-RXN)
   enzyme: 2,3-bisphosphoglycerate-independent phosphoglycerate mutase, encoded by Soltu.DM.06G004410, Soltu.DM.07G014610
   follows step 6
9. 2-phospho-D-glycerate <=> phosphoenolpyruvate + H2O (EC 4.2.1.11; 2PGADEHYDRAT-RXN)
   enzyme: enolase, encoded by Soltu.DM.03G028540, Soltu.DM.04G002430, Soltu.DM.06G031960, Soltu.DM.08G016700, Soltu.DM.09G004270, Soltu.DM.09G022420, Soltu.DM.10G022110
10. H+ + phosphoenolpyruvate + ADP => pyruvate + ATP (EC 2.7.1.40; PEPDEPHOS-RXN)
   enzyme: pyruvate kinase, encoded by Soltu.DM.01G015430, Soltu.DM.01G046170, Soltu.DM.03G023100, Soltu.DM.04G004650, Soltu.DM.06G013720, Soltu.DM.08G022990, Soltu.DM.09G004480, Soltu.DM.09G025440, Soltu.DM.10G024660, Soltu.DM.11G005100, Soltu.DM.11G005200
[pyruvate decarboxylation to acetyl CoA I]
11. coenzyme A + a [pyruvate dehydrogenase E2 protein] N6-S-acetyldihydrolipoyl-L-lysine => acetyl-CoA + a [pyruvate dehydrogenase E2 protein] N6-dihydrolipoyl-L-lysine (EC 2.3.1.12; RXN0-1133)
   enzyme: lipoate acetyltransferase, encoded by Soltu.DM.01G049470, Soltu.DM.05G002890, Soltu.DM.07G002110, Soltu.DM.11G005060, Soltu.DM.11G009990
   enzyme: dihydrolipoyllysine-residue acetyltransferase, encoded by Soltu.DM.09G004340
   follows step 13
12. a [pyruvate dehydrogenase E2 protein] N6-dihydrolipoyl-L-lysine + NAD+ => a [pyruvate dehydrogenase E2 protein] N6-lipoyl-L-lysine + NADH + H+ (EC 1.8.1.4; RXN0-1132)
   enzyme: dihydrolipoyl dehydrogenase, encoded by Soltu.DM.09G004340, Soltu.DM.12G001860, Soltu.DM.05G023470, Soltu.DM.05G023290, Soltu.DM.05G023090, Soltu.DM.01G040120
13. pyruvate + a [pyruvate dehydrogenase E2 protein] N6-lipoyl-L-lysine + H+ => a [pyruvate dehydrogenase E2 protein] N6-S-acetyldihydrolipoyl-L-lysine + CO2 (EC 1.2.4.1; RXN0-1134)
   enzyme: pyruvate:[dihydrolipoyllysine-residue acetyltransferase]-lipoyllysine 2-oxidoreductase, encoded by Soltu.DM.03G019940, Soltu.DM.04G000100, Soltu.DM.04G004400, Soltu.DM.05G006940, Soltu.DM.05G012480, Soltu.DM.06G027910, Soltu.DM.07G013720, Soltu.DM.08G007030, Soltu.DM.12G026500
   enzyme: pyruvate dehydrogenase (acetyl-transferring), encoded by Soltu.DM.09G004340
[TCA cycle II (plants and fungi)]
14. fumarate + H2O <=> (S)-malate (EC 4.2.1.2; FUMHYDR-RXN)
   enzyme: fumarase C, encoded by Soltu.DM.09G023760
   follows step 22
15. (S)-malate + NAD+ <=> oxaloacetate + NADH + H+ (EC 1.1.1.37; MALATE-DEH-RXN)
   enzyme: malate dehydrogenase, encoded by Soltu.DM.01G031350, Soltu.DM.01G045790, Soltu.DM.02G007400, Soltu.DM.03G030110, Soltu.DM.07G023810, Soltu.DM.09G026740, Soltu.DM.09G027890, Soltu.DM.12G030010
16. acetyl-CoA + H2O + oxaloacetate => citrate + coenzyme A + H+ (EC 2.3.3.3, 2.3.3.16, 2.3.3.1; CITSYN-RXN)
   enzyme: citrate synthase, encoded by Soltu.DM.01G028520, Soltu.DM.07G021850, Soltu.DM.12G028700
17. citrate <=> cis-aconitate + H2O (EC 4.2.1.3; ACONITATEDEHYDR-RXN)
   enzyme: aconitate hydratase, encoded by Soltu.DM.07G017750, Soltu.DM.07G026310, Soltu.DM.10G024240, Soltu.DM.12G023250
18. cis-aconitate + H2O <=> D-threo-isocitrate (EC 4.2.1.3; ACONITATEHYDR-RXN)
   enzyme: aconitate hydratase, encoded by Soltu.DM.07G017750, Soltu.DM.07G026310, Soltu.DM.10G024240, Soltu.DM.12G023250
19. NAD+ + D-threo-isocitrate => 2-oxoglutarate + NADH + CO2 (EC 1.1.1.286, 1.1.1.41; ISOCITRATE-DEHYDROGENASE-NAD+-RXN)
   enzyme: isocitrate dehydrogenase, encoded by Soltu.DM.02G000510, Soltu.DM.02G022860, Soltu.DM.08G023870, Soltu.DM.10G018070
20. 2-oxoglutarate + coenzyme A + NAD+ => succinyl-CoA + CO2 + NADH (EC 1.2.1.105; 2OXOGLUTARATEDEH-RXN)
   no enzyme is linked to this step in the database
21. succinyl-CoA + ADP + phosphate <=> succinate + coenzyme A + ATP (EC 6.2.1.5; SUCCCOASYN-RXN)
   enzyme: succinyl-CoA synthetase, encoded by Soltu.DM.01G003320, Soltu.DM.02G000940, Soltu.DM.06G034180
22. an electron-transfer quinone + succinate [in] <=> an electron-transfer quinol + fumarate [in] (EC 1.3.5.1; RXN-14971; location: inner membrane (sensu Gram-negative Bacteria))
   enzyme: succinate dehydrogenase, encoded by Soltu.DM.01G036200, Soltu.DM.02G025210, Soltu.DM.02G027980, Soltu.DM.02G033740, Soltu.DM.04G021510, Soltu.DM.04G021520, Soltu.DM.04G034030, Soltu.DM.06G028710, Soltu.DM.06G029290, Soltu.DM.11G024650, Soltu.DM.12G005620

Genes (118): Soltu.DM.03G014590, Soltu.DM.03G020510, Soltu.DM.04G008590, Soltu.DM.04G010190, Soltu.DM.04G028370, Soltu.DM.04G028710, Soltu.DM.04G035670, Soltu.DM.07G014940, Soltu.DM.08G014240, Soltu.DM.08G014270, Soltu.DM.08G024430, Soltu.DM.11G003190, Soltu.DM.12G004480, Soltu.DM.02G020660, Soltu.DM.04G038140, Soltu.DM.07G016410, Soltu.DM.12G004610, Soltu.DM.12G020800, Soltu.DM.01G050210, Soltu.DM.02G006160, Soltu.DM.02G024280, Soltu.DM.05G004320, Soltu.DM.07G027740, Soltu.DM.09G004030, Soltu.DM.10G016600, Soltu.DM.10G024820, Soltu.DM.01G050700, Soltu.DM.04G005420, Soltu.DM.04G007490, Soltu.DM.06G004160, Soltu.DM.09G018800, Soltu.DM.10G016940, GAPC, Soltu.DM.03G024400, Soltu.DM.05G007990, Soltu.DM.05G010790, Soltu.DM.05G010800, Soltu.DM.05G010810, Soltu.DM.06G027160, Soltu.DM.10G000600, Soltu.DM.07G028580, Soltu.DM.07G028590, Soltu.DM.09G005470, Soltu.DM.07G000470, Soltu.DM.06G004410, Soltu.DM.07G014610, Soltu.DM.03G028540, Soltu.DM.04G002430, Soltu.DM.06G031960, Soltu.DM.08G016700, Soltu.DM.09G004270, Soltu.DM.09G022420, Soltu.DM.10G022110, Soltu.DM.01G015430, Soltu.DM.01G046170, Soltu.DM.03G023100, Soltu.DM.04G004650, Soltu.DM.06G013720, Soltu.DM.08G022990, Soltu.DM.09G004480, Soltu.DM.09G025440, Soltu.DM.10G024660, Soltu.DM.11G005100, Soltu.DM.11G005200, Soltu.DM.01G049470, Soltu.DM.05G002890, Soltu.DM.07G002110, Soltu.DM.11G005060, Soltu.DM.11G009990, Soltu.DM.09G004340, Soltu.DM.12G001860, Soltu.DM.05G023470, Soltu.DM.05G023290, Soltu.DM.05G023090, Soltu.DM.01G040120, Soltu.DM.03G019940, Soltu.DM.04G000100, Soltu.DM.04G004400, Soltu.DM.05G006940, Soltu.DM.05G012480, Soltu.DM.06G027910, Soltu.DM.07G013720, Soltu.DM.08G007030, Soltu.DM.12G026500, Soltu.DM.09G023760, Soltu.DM.01G031350, Soltu.DM.01G045790, Soltu.DM.02G007400, Soltu.DM.03G030110, Soltu.DM.07G023810, Soltu.DM.09G026740, Soltu.DM.09G027890, Soltu.DM.12G030010, Soltu.DM.01G028520, Soltu.DM.07G021850, Soltu.DM.12G028700, Soltu.DM.07G017750, Soltu.DM.07G026310, Soltu.DM.10G024240, Soltu.DM.12G023250, Soltu.DM.02G000510, Soltu.DM.02G022860, Soltu.DM.08G023870, Soltu.DM.10G018070, Soltu.DM.01G003320, Soltu.DM.02G000940, Soltu.DM.06G034180, Soltu.DM.01G036200, Soltu.DM.02G025210, Soltu.DM.02G027980, Soltu.DM.02G033740, Soltu.DM.04G021510, Soltu.DM.04G021520, Soltu.DM.04G034030, Soltu.DM.06G028710, Soltu.DM.06G029290, Soltu.DM.11G024650, Soltu.DM.12G005620

Identifier: PWY-5464
Pathway class: Generation of Precursor Metabolites and Energy
Sub-pathways: TCA cycle II (plants and fungi); glycolysis IV; pyruvate decarboxylation to acetyl CoA I
Linked pathways: β-D-fructofuranose 6-phosphate -> sucrose degradation III (sucrose invertase)
Expected taxonomic range: Viridiplantae
Evidence in the reference record: author statement, experimental
References: PMID 16798850

Summary (from the reference record of this pathway):
The glycolysis pathway represented here is also known as the 'Embden-Meyerhof-Parnas pathway'. First identified in yeast cells and mammalian tissue, it is now also seen as the 'central' metabolic pathway in plants, and can be found, if at least in part, in all organisms. Glycolysis has evolved as a catabolic anaerobic pathway that fulfills two essential functions: i) it oxidizes hexoses to generate ATP, reductants and pyruvate, and ii) it is an amphibolic pathway (pathway that involves both catabolism and anabolism) because it can reversibly produce hexoses from various low-molecular weight molecules. The ultimate purpose of the pathway is to convert carbon in its reduced form in storage carbohydrates (e.g. glycogen, starch and simpler carbohydrates such as sucrose, D-glucose and D-galactose). In plants, glycolysis is the predominant pathway fueling respiration (see TCA cycle) because, unlike animal mitochondria, plant mitochondria rarely respire fatty acids. In plants, this pathway occurs in two different subcellular locations: the cytosol and plastids, which are the sites of sucrose degradation III and starch degradation II, respectively. Whereas the plastidic glycolysis pathway (see glycolysis I) is identical to the conventional microbial glycolysis, the cytosolic pathway (i.e. this pathway) is slightly modified. These pathways can interact with one another though the action of highly selective transporters present in the inner plastid envelope. In chloroplasts in the dark, as well as in plastids of non-photosynthetic tissues, the primary function of glycolysis I is the degradation of starch to generate carbon skeletons, reductants and ATP for anabolic pathways such as that of fatty acid biosynthesis initiation I via acetyl-CoA biosynthesis (from pyruvate). In the cytosol, the same products are generated from the degradation of sucrose. The pathway starts with β-D-glucose-6-phosphate, which is made available from a variety of sources (in the plant plastids, it results from starch degradation II). The first committed step of glycolysis is the reversible conversion of β-D-glucose-6-phosphate into D-fructose-6-phosphate by an hexose phosphate isomerase, which changes the pyranose configuration of glucose into the furanose configuration of fructose. The second step is catalyzed by a phosphofructokinase in the presence of ATP; this step is irreversible (in the cytosol of plants, see sucrose degradation III, an alternative enzyme uses diphosphate instead of ATP). The third step is catalyzed by an aldolase which cleaves fructose-1,6-bisphosphate into interconvertable (they are keto-enol tautomers) two three-carbon fragments: D-glyceraldehyde-3-phosphate and dihydroxyacetone phosphate. The interconversion of these tautomers is facilitated by a triose phosphate isomerase. The following reaction, which adds one phosphate residue to D-glyceraldehyde-3-phosphate to form 1,3-bisphospho-D-glycerate, is freely reversible and requires NAD+ and phosphate. The next step releases one molecule of ATP during the conversion of 1,3-bisphospho-D-glycerate into 3-phospho-D-glycerate by a Mg2+-dependent glyceraldehyde-3-phosphate kinase. The next step requires little energy change and leads to the reversible transfer of a phosphate group from the 3- to the 2-hydroxyl group of glycerate, leading to the formation of 2-phospho-D-glycerate. The removal of a molecule of water by an enolase in the presence of Mg2+ converts 2-phospho-D-glycerate into phosphoenolpyruvate. The final step of glycolysis involves the ketolization of phosphoenolpyruvate to pyruvate by a pyruvate kinase, leading to the release of a molecule of ATP. In the cytosol, there are two alternative reactions to the plastidic pathway: EC 2.7.1.90 and EC 1.2.1.9. The former represents an alternative to EC 2.7.1.11; this reaction utilizes diphosphate rather than ATP to convert D-fructose-6-phosphate to fructose-1,6-bisphosphate. The plant cytosol lacks soluble inorganic alkaline pyrophosphatases (PPiases) and, consequently, contains higher concentrations of diphosphate (up to 0.3 mM ). It has been proposed that the utilization of pyrophosphate rather than that of ATP in glycolysis is favored under nutritional Pi deprivation or oxygen deficiency [PMID 15012287]. The latter reaction, EC 1.2.1.9, provides a bypass between D-glyceraldehyde-3-phosphate and 3-phospho-D-glycerate, which allows for their conversion without phosphorylation by a non-phosphorylating glyceraldehyde 3-P dehydrogenase [PMID 15012287, 16927206]. This reaction produces NADPH but not ATP. The overall process, which requires the initial investment of one molecule of ATP to produce fructose-1,6-bisphosphate, yields four molecules of ATP and two molecules of NADH for every molecule of hexose fed to the system. The fate of the final product of glycolysis, pyruvate, depends on the state of the oxygen supply and can be consumed, for example, by the TCA cycle via the formation acetyl-CoA in aerobic conditions, or degraded to ethanol or lactate under anaerobic conditions (see sucrose degradation to ethanol and lactate (anaerobic)).
